PpGpp biosynthesis in Vreelandella sedimenti

Class: Purine metabolism. Proteins placed by automatic annotation (unreviewed entries).

Sub-pathway: ppGpp from GDP
Step 1 of 1: guanosine-3',5'-bis(diphosphate) 3'-diphosphatase (EC 3.1.7.2). Genes: HZU72_05530 (A0A7Z0SM82)
  guanosine 3',5'-bis(diphosphate) + H2O = GDP + diphosphate + H(+) [RHEA:14253]
